A KEGG organism pathway
Organism: Paenibacillus hunanensis (Prokaryotes > Bacteria > Bacilli > Paenibacillus)
Derived from the reference map by orthology, which does not show that the pathway is active here.

[Reaction sequence 1]
1. Pyruvate => (S)-2-Acetolactate. (S)-2-Acetolactate + CO2 <=> 2 Pyruvate (R00226, EC 2.2.1.6). Catalysed by acetolactate synthase I/II/III large subunit: ilvB (SK066_16785), alsS (SK066_18005); acetolactate synthase I/III small subunit: ilvN (SK066_16780).
2. (S)-2-Acetolactate <=> 3-Hydroxy-3-methyl-2-oxobutanoic acid (R05071, EC 1.1.1.86). Catalysed by ketol-acid reductoisomerase: ilvC (SK066_16775).
3. 3-Hydroxy-3-methyl-2-oxobutanoic acid <=> (R)-2,3-Dihydroxy-3-methylbutanoate. (R)-2,3-Dihydroxy-3-methylbutanoate + NADP+ <=> 3-Hydroxy-3-methyl-2-oxobutanoic acid + NADPH + H+ (R04440, EC 1.1.1.86). Catalysed by ketol-acid reductoisomerase: ilvC.
Alternative to steps 2-3: (S)-2-Acetolactate => (R)-2,3-Dihydroxy-3-methylbutanoate. (R)-2,3-Dihydroxy-3-methylbutanoate + NADP+ <=> (S)-2-Acetolactate + NADPH + H+ (R04439, EC 1.1.1.86). Catalysed by ketol-acid reductoisomerase: ilvC.
4. (R)-2,3-Dihydroxy-3-methylbutanoate => 3-Methyl-2-oxobutanoic acid. (R)-2,3-Dihydroxy-3-methylbutanoate <=> 3-Methyl-2-oxobutanoic acid + H2O (R04441, EC 4.2.1.9). Catalysed by dihydroxy-acid dehydratase: ilvD (SK066_06405).
5. 3-Methyl-2-oxobutanoic acid => L-Valine. L-Valine + 2-Oxoglutarate <=> 3-Methyl-2-oxobutanoic acid + L-Glutamate (R01214, EC 2.6.1.42). Catalysed by branched-chain amino acid aminotransferase: SK066_22015.
6. New starting compound: 2-Oxobutanoate => (S)-2-Aceto-2-hydroxybutanoate. Pyruvate + 2-Oxobutanoate <=> (S)-2-Aceto-2-hydroxybutanoate + CO2 (R08648, EC 2.2.1.6). Catalysed by acetolactate synthase I/II/III large subunit: ilvB, alsS; acetolactate synthase I/III small subunit: ilvN.
7. (S)-2-Aceto-2-hydroxybutanoate <=> (R)-3-Hydroxy-3-methyl-2-oxopentanoate (R05069, EC 1.1.1.86). Catalysed by ketol-acid reductoisomerase: ilvC.
8. (R)-3-Hydroxy-3-methyl-2-oxopentanoate <=> (R)-2,3-Dihydroxy-3-methylpentanoate. (R)-2,3-Dihydroxy-3-methylpentanoate + NADP+ <=> (R)-3-Hydroxy-3-methyl-2-oxopentanoate + NADPH + H+ (R05068, EC 1.1.1.86). Catalysed by ketol-acid reductoisomerase: ilvC.
9. (R)-2,3-Dihydroxy-3-methylpentanoate => (S)-3-Methyl-2-oxopentanoic acid. (R)-2,3-Dihydroxy-3-methylpentanoate <=> (S)-3-Methyl-2-oxopentanoic acid + H2O (R05070, EC 4.2.1.9). Catalysed by dihydroxy-acid dehydratase: ilvD.
10. (S)-3-Methyl-2-oxopentanoic acid => L-Isoleucine. L-Isoleucine + 2-Oxoglutarate <=> (S)-3-Methyl-2-oxopentanoic acid + L-Glutamate (R02199, EC 2.6.1.42). Catalysed by branched-chain amino acid aminotransferase: SK066_22015.

[Reaction sequence 2]
1. 3-Methyl-2-oxobutanoic acid + Acetyl-CoA => alpha-Isopropylmalate. alpha-Isopropylmalate + CoA <=> Acetyl-CoA + 3-Methyl-2-oxobutanoic acid + H2O (R01213, EC 2.3.3.13). Catalysed by 2-isopropylmalate synthase: SK066_09540, cimA (SK066_15505), SK066_16770.
2. alpha-Isopropylmalate <=> (2R,3S)-3-Isopropylmalate. alpha-Isopropylmalate <=> 2-Isopropylmaleate + H2O (R03968, EC 4.2.1.33). Catalysed by 3-isopropylmalate/(R)-2-methylmalate dehydratase large subunit: leuC (SK066_09670); 3-isopropylmalate/(R)-2-methylmalate dehydratase small subunit: leuD (SK066_09675). Then: (2R,3S)-3-Isopropylmalate <=> 2-Isopropylmaleate + H2O (R04001, EC 4.2.1.33). Catalysed by 3-isopropylmalate/(R)-2-methylmalate dehydratase large subunit: leuC; 3-isopropylmalate/(R)-2-methylmalate dehydratase small subunit: leuD.
3. (2R,3S)-3-Isopropylmalate => 4-Methyl-2-oxopentanoate. (2R,3S)-3-Isopropylmalate + NAD+ <=> (2S)-2-Isopropyl-3-oxosuccinate + NADH + H+ (R04426, EC 1.1.1.85). Catalysed by 3-isopropylmalate dehydrogenase: leuB (SK066_16750). Then: 4-Methyl-2-oxopentanoate + CO2 <=> (2S)-2-Isopropyl-3-oxosuccinate (R01652). Non-enzymatic.

[Reaction sequence 3 (genes listed for only part of it)]
1. Pyruvate => (R)-2-Methylmalate. Reaction R07399. No gene is listed for this step.
2. (R)-2-Methylmalate => 2-Methylmaleate. (R)-2-Methylmalate <=> 2-Methylmaleate + H2O (R03896, EC 4.2.1.35). Catalysed by 3-isopropylmalate/(R)-2-methylmalate dehydratase large subunit: leuC; 3-isopropylmalate/(R)-2-methylmalate dehydratase small subunit: leuD.
3. 2-Methylmaleate => D-erythro-3-Methylmalate. 2-Methylmaleate + H2O <=> D-erythro-3-Methylmalate (R03898, EC 4.2.1.35). Catalysed by 3-isopropylmalate/(R)-2-methylmalate dehydratase large subunit: leuC; 3-isopropylmalate/(R)-2-methylmalate dehydratase small subunit: leuD.
4. D-erythro-3-Methylmalate => 2-Oxobutanoate. 2-Oxobutanoate + CO2 + NADH + H+ <=> D-erythro-3-Methylmalate + NAD+ (R00994, EC 1.1.1.85). Catalysed by 3-isopropylmalate dehydrogenase: leuB.

[Further reactions]
L-Threonine => 2-Oxobutanoate. L-Threonine <=> 2-Oxobutanoate + Ammonia (R00996, EC 4.3.1.19). Catalysed by threonine dehydratase: ilvA (SK066_04105).
L-Leucine <=> 4-Methyl-2-oxopentanoate. L-Leucine + 2-Oxoglutarate <=> 4-Methyl-2-oxopentanoate + L-Glutamate (R01090, EC 2.6.1.42). Catalysed by branched-chain amino acid aminotransferase: SK066_22015.

This pathway is Valine, leucine and isoleucine biosynthesis - Paenibacillus hunanensis.
KEGG pathway phk00290
Class: Metabolism > Amino acid metabolism

[Modules complete in this genome]
Valine/isoleucine biosynthesis, pyruvate => valine / 2-oxobutanoate => isoleucine (M00019)
Isoleucine biosynthesis, threonine => 2-oxobutanoate => isoleucine (M00570)
Leucine biosynthesis, 2-oxoisovalerate => 2-oxoisocaproate (M00432)
